Phospholipid metabolism in Nocardiopsis alborubida

Class: Lipid metabolism. Proteins placed by automatic annotation (unreviewed entries).

Member: phosphate acyltransferase (EC 2.3.1.274). Genes: plsX (HGB44_02025, A0A7X6M8R5)
  a fatty acyl-[ACP] + phosphate = an acyl phosphate + holo-[ACP] [RHEA:42292]
Other members. Genes: pgsA (HGB44_19170, A0A7X6MF39)
